# Terpenoid backbone biosynthesis - Marinomonas rhizomae
KEGG pathway mrhi00900
Organism: Marinomonas rhizomae (Prokaryotes > Bacteria > other Gammaproteobacteria > Marinomonas)
The steps and any description are KEGG's general ones. This genome's genes are matched to them by orthology.
Only part of this genome's gene assignments is listed here.
Class: Metabolism > Metabolism of terpenoids and polyketides

C5 isoprenoid biosynthesis, non-mevalonate pathway (module M00096, partly present):
1. D-Glyceraldehyde 3-phosphate + Pyruvate <=> 1-Deoxy-D-xylulose 5-phosphate. Pyruvate + D-Glyceraldehyde 3-phosphate <=> 1-Deoxy-D-xylulose 5-phosphate + CO2 (R05636, EC 2.2.1.7). Catalysed by 1-deoxy-D-xylulose-5-phosphate synthase: dxs (KDW99_05025).
2. 1-Deoxy-D-xylulose 5-phosphate => 2-C-Methyl-D-erythritol 4-phosphate. 2-C-Methyl-D-erythritol 4-phosphate + NADP+ <=> 1-Deoxy-D-xylulose 5-phosphate + NADPH + H+ (R05688, EC 1.1.1.267). Catalysed by 1-deoxy-D-xylulose-5-phosphate reductoisomerase: ispC (KDW99_05485).
3. 2-C-Methyl-D-erythritol 4-phosphate => 4-(Cytidine 5'-diphospho)-2-C-methyl-D-erythritol. Reaction R05633.
4. 4-(Cytidine 5'-diphospho)-2-C-methyl-D-erythritol => 2-Phospho-4-(cytidine 5'-diphospho)-2-C-methyl-D-erythritol. 4-(Cytidine 5'-diphospho)-2-C-methyl-D-erythritol + ATP <=> 2-Phospho-4-(cytidine 5'-diphospho)-2-C-methyl-D-erythritol + ADP (R05634, EC 2.7.1.148). Catalysed by 4-diphosphocytidyl-2-C-methyl-D-erythritol kinase: ispE (KDW99_04670).
5. 2-Phospho-4-(cytidine 5'-diphospho)-2-C-methyl-D-erythritol => 2-C-Methyl-D-erythritol 2,4-cyclodiphosphate. 2-Phospho-4-(cytidine 5'-diphospho)-2-C-methyl-D-erythritol <=> 2-C-Methyl-D-erythritol 2,4-cyclodiphosphate + CMP (R05637, EC 4.6.1.12). Catalysed by 2-C-methyl-D-erythritol 2,4-cyclodiphosphate synthase: ispF (KDW99_05605).
6. 2-C-Methyl-D-erythritol 2,4-cyclodiphosphate => 1-Hydroxy-2-methyl-2-butenyl 4-diphosphate. 2-C-Methyl-D-erythritol 2,4-cyclodiphosphate + 2 Reduced ferredoxin <=> 1-Hydroxy-2-methyl-2-butenyl 4-diphosphate + H2O + 2 Oxidized ferredoxin (R08689, EC 1.17.7.1). Catalysed by (E)-4-hydroxy-3-methylbut-2-enyl-diphosphate synthase: ispG (KDW99_05900). Alternatively: 1-Hydroxy-2-methyl-2-butenyl 4-diphosphate + H2O + Oxidized flavodoxin <=> 2-C-Methyl-D-erythritol 2,4-cyclodiphosphate + Reduced flavodoxin (R10859, EC 1.17.7.3). Catalysed by (E)-4-hydroxy-3-methylbut-2-enyl-diphosphate synthase: ispG.
7. 1-Hydroxy-2-methyl-2-butenyl 4-diphosphate => Isopentenyl diphosphate. 1-Hydroxy-2-methyl-2-butenyl 4-diphosphate + 2 Reduced ferredoxin + 2 H+ <=> Isopentenyl diphosphate + 2 Oxidized ferredoxin + H2O (R05884, EC 1.17.7.4). Catalysed by 4-hydroxy-3-methylbut-2-en-1-yl diphosphate reductase: ispH (KDW99_19145).
8. Isopentenyl diphosphate <=> Dimethylallyl diphosphate. Reaction R01123.

C10-C20 isoprenoid biosynthesis, bacteria (module M00364, partly present):
1. Dimethylallyl diphosphate + Isopentenyl diphosphate => Geranyl diphosphate. Dimethylallyl diphosphate + Isopentenyl diphosphate <=> Diphosphate + Geranyl diphosphate (R01658, EC 2.5.1.1). Catalysed by farnesyl diphosphate synthase: ispA (KDW99_05030).
2. Geranyl diphosphate + Isopentenyl diphosphate => trans,trans-Farnesyl diphosphate. Geranyl diphosphate + Isopentenyl diphosphate <=> Diphosphate + trans,trans-Farnesyl diphosphate (R02003, EC 2.5.1.10). Catalysed by farnesyl diphosphate synthase: ispA.
3. trans,trans-Farnesyl diphosphate + Isopentenyl diphosphate => Geranylgeranyl diphosphate. Reaction R02061.

Further reactions:
Acetyl-CoA <=> Acetoacetyl-CoA. 2 Acetyl-CoA <=> CoA + Acetoacetyl-CoA (R00238, EC 2.3.1.9). Catalysed by acetyl-CoA C-acetyltransferase: KDW99_14035.
1-Hydroxy-2-methyl-2-butenyl 4-diphosphate => Dimethylallyl diphosphate. Dimethylallyl diphosphate + 2 Oxidized ferredoxin + H2O <=> 1-Hydroxy-2-methyl-2-butenyl 4-diphosphate + 2 Reduced ferredoxin + 2 H+ (R08210, EC 1.17.7.4). Catalysed by 4-hydroxy-3-methylbut-2-en-1-yl diphosphate reductase: ispH.
trans,trans-Farnesyl diphosphate => di-trans,poly-cis-Undecaprenyl diphosphate. trans,trans-Farnesyl diphosphate + 8 Isopentenyl diphosphate <=> di-trans,poly-cis-Undecaprenyl diphosphate + 8 Diphosphate (R06447, EC 2.5.1.31). Catalysed by undecaprenyl diphosphate synthase: uppS (KDW99_05475).
trans,trans-Farnesyl diphosphate => all-trans-Octaprenyl diphosphate. trans,trans-Farnesyl diphosphate + 5 Isopentenyl diphosphate <=> all-trans-Octaprenyl diphosphate + 5 Diphosphate (R09248, EC 2.5.1.90). Catalysed by octaprenyl-diphosphate synthase: ispB (KDW99_19205).
